Organism: Xanthomonas graminis pv. arrhenatheri LMG 727. Proteins placed by automatic annotation (unreviewed entries).

Sub-pathway: isopentenyl diphosphate from 1-deoxy-D-xylulose 5-phosphate
Step 1 of 6: 1-deoxy-D-xylulose-5-phosphate reductoisomerase (EC 1.1.1.267). Genes: dxr (XTALMG727_1103, A0A0K2ZMX5)
  2-C-methyl-D-erythritol 4-phosphate + NADP(+) = 1-deoxy-D-xylulose 5-phosphate + NADPH + H(+) [RHEA:13717]
Step 2 of 6: 2-C-methyl-D-erythritol 4-phosphate cytidylyltransferase (EC 2.7.7.60). Genes: ispD (XTALMG727_3131, A0A0K2ZY42)
  2-C-methyl-D-erythritol 4-phosphate + CTP + H(+) = 4-CDP-2-C-methyl-D-erythritol + diphosphate [RHEA:13429]
Step 3 of 6: 4-(cytidine 5'-diphospho)-2-C-methyl-D-erythritol kinase (EC 2.7.1.148). Genes: ispE (XTALMG727_3224, A0A0K2ZYJ1)
  4-CDP-2-C-methyl-D-erythritol + ATP = 4-CDP-2-C-methyl-D-erythritol 2-phosphate + ADP + H(+) [RHEA:18437]
Step 4 of 6: 2-C-methyl-D-erythritol 2,4-cyclodiphosphate synthase (EC 4.6.1.12). Genes: ispF (XTALMG727_3132, A0A0K3A508)
  4-CDP-2-C-methyl-D-erythritol 2-phosphate = 2-C-methyl-D-erythritol 2,4-cyclic diphosphate + CMP [RHEA:23864]
Step 5 of 6: (E)-4-hydroxy-3-methylbut-2-enyl-diphosphate synthase (flavodoxin) (EC 1.17.7.3). Genes: ispG (XTALMG727_0239, A0A0K2ZBT9)
  (2E)-4-hydroxy-3-methylbut-2-enyl diphosphate + oxidized [flavodoxin] + H2O + 2 H(+) = 2-C-methyl-D-erythritol 2,4-cyclic diphosphate + reduced [flavodoxin] [RHEA:43604]
Step 6 of 6: 4-hydroxy-3-methylbut-2-enyl diphosphate reductase (EC 1.17.7.4). Genes: ispH (XTALMG727_0142, A0A0K2ZCG3)
  isopentenyl diphosphate + 2 oxidized [2Fe-2S]-[ferredoxin] + H2O = (2E)-4-hydroxy-3-methylbut-2-enyl diphosphate + 2 reduced [2Fe-2S]-[ferredoxin] + 2 H(+) [RHEA:24488]
  dimethylallyl diphosphate + 2 oxidized [2Fe-2S]-[ferredoxin] + H2O = (2E)-4-hydroxy-3-methylbut-2-enyl diphosphate + 2 reduced [2Fe-2S]-[ferredoxin] + 2 H(+) [RHEA:24825]

Pathway: isopentenyl diphosphate biosynthesis via DXP pathway (isoprenoid biosynthesis) in Xanthomonas graminis pv. arrhenatheri LMG 727.
